XMP biosynthesis via salvage pathway in Acidocella aminolytica 101 = DSM 11237

Class: Purine metabolism. Proteins placed by automatic annotation (unreviewed entries).

Sub-pathway: XMP from xanthine
Step 1 of 1: xanthine phosphoribosyltransferase (EC 2.4.2.22); hypoxanthine phosphoribosyltransferase (EC 2.4.2.8). Genes: gpt (Aam_020_053, A0A0D6PEJ7)
  XMP + diphosphate = xanthine + 5-phospho-alpha-D-ribose 1-diphosphate [RHEA:10800]
  GMP + diphosphate = guanine + 5-phospho-alpha-D-ribose 1-diphosphate [RHEA:25424]
  IMP + diphosphate = hypoxanthine + 5-phospho-alpha-D-ribose 1-diphosphate [RHEA:17973]
